MapMan bin: Photosynthesis > photophosphorylation > photosystem I > PS-I complex > apoprotein component PsaB
Species: Oryza sativa Kitaake
Database: MapMan bin assignment (PLAZA 5.0)
Identifier: 1.1.4.2.2
Parent bin: Photosynthesis > photophosphorylation > photosystem I > PS-I complex

Genes assigned to this bin (2):
- OsKitaake01g356000
- OsKitaake10g166524
